Ribosome 30S subunit in Magnetospirillum magneticum AMB-1

Genome GCF_000009985.1 (Alphaproteobacteria); 21 of 21 orthologous groups present.

- RpsA, Ribosomal protein S1 (COG0539): amb4261 (BAE53065.1, 565 aa)
- RpsB, Ribosomal protein S2 (COG0052): AMB_RS12555 (WP_011384879.1, 266 aa)
- RpsC, Ribosomal protein S3 (COG0092): AMB_RS15740 (WP_011385494.1, 227 aa)
- RpsD, Ribosomal protein S4 or related protein (COG0522): AMB_RS10745 (WP_011384527.1, 205 aa)
- RpsE, Ribosomal protein S5 (COG0098): AMB_RS15685 (WP_009868550.1, 210 aa)
- RpsF, Ribosomal protein S6 (COG0360): AMB_RS10610 (WP_011384503.1, 144 aa)
- RpsG, Ribosomal protein S7 (COG0049): AMB_RS15790 (WP_011385501.1, 156 aa)
- RpsH, Ribosomal protein S8 (COG0096): AMB_RS15700 (WP_011385490.1, 132 aa)
- RpsI, Ribosomal protein S9 (COG0103): AMB_RS18000 (WP_011385915.1, 156 aa)
- RpsJ, Ribosomal protein S10 (COG0051): AMB_RS15775 (WP_002725423.1, 102 aa)
- RpsK, Ribosomal protein S11 (COG0100): AMB_RS15655 (WP_002725469.1, 131 aa)
- RpsL, Ribosomal protein S12 (COG0048): AMB_RS15795 (WP_008620996.1, 123 aa)
- RpsM, Ribosomal protein S13 (COG0099): AMB_RS15660 (WP_011386905.1, 125 aa)
- RpsN, Ribosomal protein S14 (COG0199): AMB_RS15705 (WP_011385491.1, 101 aa)
- RpsO, Ribosomal protein S15P/S13E (COG0184): AMB_RS20815 (WP_008616454.1, 89 aa)
- RpsP, Ribosomal protein S16 (COG0228): AMB_RS20540 (WP_011386414.1, 123 aa)
- RpsQ, Ribosomal protein S17 (COG0186): AMB_RS15725 (WP_009868558.1, 79 aa)
- RpsR, Ribosomal protein S18 (COG0238): AMB_RS10605 (WP_011384501.1, 92 aa)
- RpsS, Ribosomal protein S19 (COG0185): AMB_RS15750 (WP_008615453.1, 92 aa)
- RpsT, Ribosomal protein S20 (COG0268): AMB_RS03270 (WP_011383078.1, 90 aa)
- RpsU, Ribosomal protein S21 (COG0828): AMB_RS14180 (WP_002726599.1, 67 aa)
